Starch and sucrose metabolism - Thioalkalivibrio nitratireducens
KEGG pathway tni00500
Organism: Thioalkalivibrio nitratireducens (Prokaryotes > Bacteria > other Gammaproteobacteria > Thioalkalivibrio)
Genes are placed on KEGG's reference pathway by orthology. The organism may not use every step.
Class: Metabolism > Carbohydrate metabolism

Trehalose biosynthesis, D-glucose-1P => trehalose (module M00565, complete in this genome)
Step 1: D-Glucose 1-phosphate => ADP-glucose. ATP + D-Glucose 1-phosphate <=> Diphosphate + ADP-glucose (R00948, EC 2.7.7.27). Catalysed by glucose-1-phosphate adenylyltransferase: TVNIR_1195, TVNIR_1268.
Step 2: ADP-glucose => Amylose. ADP-glucose + Amylose <=> ADP + Amylose (R02421, EC 2.4.1.21). Catalysed by starch synthase: glgA_[H] (TVNIR_2809).
Step 3: Amylose <=> Starch (R02110, EC 2.4.1.18). Catalysed by 1,4-alpha-glucan branching enzyme: glgB_[H] (TVNIR_1265).
Step 4: Starch => Maltodextrin. Starch + n H2O <=> (n+1) Maltodextrin (R11261, EC 3.2.1.68). Catalysed by isoamylase: TVNIR_1115.
Step 5: Maltodextrin <=> 1-alpha-D-[(1->4)-alpha-D-Glucosyl](n-1)-alpha-D-glucopyranoside (R01824, EC 5.4.99.15). Catalysed by (1->4)-alpha-D-glucan 1-alpha-D-glucosylmutase: treY_[H] (TVNIR_1114).
Step 6: 1-alpha-D-[(1->4)-alpha-D-Glucosyl](n-1)-alpha-D-glucopyranoside => alpha,alpha-Trehalose. 1-alpha-D-[(1->4)-alpha-D-Glucosyl](n-1)-alpha-D-glucopyranoside + H2O <=> alpha,alpha-Trehalose + Maltodextrin (R11256, EC 3.2.1.141). Catalysed by maltooligosyltrehalose trehalohydrolase: treZ_[H] (TVNIR_1113).

Glycogen degradation, glycogen => glucose-6P (module M00855, partly present)
Step 1: Starch => D-Glucose 1-phosphate. Starch + Orthophosphate <=> Amylose + D-Glucose 1-phosphate (R02111, EC 2.4.1.1). Catalysed by glycogen phosphorylase: glgP_[H] (TVNIR_0231), TVNIR_1958, TVNIR_2527; 4-alpha-glucanotransferase: malQ_[H] (TVNIR_1270).
Step 2: D-Glucose 1-phosphate <=> D-Glucose 6-phosphate (R08639, EC 5.4.2.2). Catalysed by phosphoglucomutase: TVNIR_1448; phosphomannomutase / phosphoglucomutase: xanA_[H] (TVNIR_0061).

Further reactions
  D-Glucose 1-phosphate => UDP-glucose. UTP + D-Glucose 1-phosphate <=> Diphosphate + UDP-glucose (R00289, EC 2.7.7.9). Catalysed by UTP--glucose-1-phosphate uridylyltransferase: gtaB_[H] (TVNIR_1801).
  D-Glucose => D-Glucose 6-phosphate. ATP + D-Glucose <=> ADP + D-Glucose 6-phosphate (R00299, EC 2.7.1.2). Catalysed by glucokinase: glk_[H] (TVNIR_2210).
  alpha,alpha-Trehalose => D-Glucose. alpha,alpha-Trehalose + H2O <=> 2 D-Glucose (R00010, EC 3.2.1.28). Catalysed by alpha,alpha-trehalase: ycjT_[C] (TVNIR_1094); alpha,alpha-trehalase: TVNIR_1112.
  D-Glucose 6-phosphate <=> D-Fructose 6-phosphate (R00771, EC 5.3.1.9). Catalysed by glucose-6-phosphate isomerase: pgi1_[H] (TVNIR_2808).
  Maltose => D-Glucose + Amylose. Amylose + n D-Glucose <=> n Maltose (R05196, EC 2.4.1.25). Catalysed by 4-alpha-glucanotransferase: malQ_[H].
  UDP-glucose => Sucrose 6'-phosphate. UDP-glucose + D-Fructose 6-phosphate <=> UDP + Sucrose 6'-phosphate (R00766, EC 2.4.1.14). Catalysed by sucrose-phosphate synthase: mfpsA_[H] (TVNIR_0279).
  D-Fructose => D-Fructose 6-phosphate. ATP + D-Fructose <=> ADP + D-Fructose 6-phosphate (R00760, EC 2.7.1.4). Catalysed by fructokinase: scrK_[H] (TVNIR_3748).
  Sucrose => D-Fructose + Amylose. Sucrose + Amylose <=> D-Fructose + Amylose (R01823, EC 2.4.1.4). Catalysed by amylosucrase: ams_[H] (TVNIR_2794).

Modules complete in this genome
  Trehalose biosynthesis, D-glucose-1P => trehalose (M00565)
  Glycogen biosynthesis, glucose-1P => glycogen/starch (M00854)
